Organism: Fragaria vesca
Source: MapMan bin assignment (PLAZA 5.0)

Genes assigned to this bin (1):
- FvH4_4g26660

MapMan bin: RNA biosynthesis > RNA polymerase II-dependent transcription > transcription elongation > ELONGATOR transcription elongation complex > component ELP2
Identifier: 15.3.5.2.2
Parent bin: RNA biosynthesis > RNA polymerase II-dependent transcription > transcription elongation > ELONGATOR transcription elongation complex
